Selenocysteinyl-tRNA(Sec) biosynthesis in Brachybacterium alimentarium

Class: Aminoacyl-tRNA biosynthesis. Proteins placed by automatic annotation (unreviewed entries).

Sub-pathway: L-seryl-tRNA(Sec) from L-serine and tRNA(Sec)
Step 1 of 1: serine--tRNA ligase (EC 6.1.1.11). Genes: serS (CIK66_04840, A0A2A3YL82)
  tRNA(Ser) + L-serine + ATP = L-seryl-tRNA(Ser) + AMP + diphosphate + H(+) [RHEA:12292]
  tRNA(Sec) + L-serine + ATP = L-seryl-tRNA(Sec) + AMP + diphosphate + H(+) [RHEA:42580]

Sub-pathway: selenocysteinyl-tRNA(Sec) from L-seryl-tRNA(Sec) (bacterial route)
Step 1 of 1: L-seryl-tRNA(Sec) selenium transferase (EC 2.9.1.1). Genes: selA (CIK66_06245, A0A2A3YLW1)
  L-seryl-tRNA(Sec) + selenophosphate + H(+) = L-selenocysteinyl-tRNA(Sec) + phosphate [RHEA:22728]
